Organism: Corynebacterium frankenforstense DSM 45800. Proteins placed by automatic annotation (unreviewed entries).

Sub-pathway: L-seryl-tRNA(Sec) from L-serine and tRNA(Sec)
Step 1 of 1: serine--tRNA ligase (EC 6.1.1.11). Genes: serS (CFRA_11030, A0A1L7CV01)
  tRNA(Sec) + L-serine + ATP = L-seryl-tRNA(Sec) + AMP + diphosphate + H(+) [RHEA:42580]
  tRNA(Ser) + L-serine + ATP = L-seryl-tRNA(Ser) + AMP + diphosphate + H(+) [RHEA:12292]

Pathway: selenocysteinyl-tRNA(Sec) biosynthesis (aminoacyl-trna biosynthesis) in Corynebacterium frankenforstense DSM 45800.
